A KEGG organism pathway
Organism: Rhizobium laguerreae (Prokaryotes > Bacteria > Alphaproteobacteria > Rhizobium)
Derived from the reference map by orthology, which does not show that the pathway is active here.

Reactions
Palmitoyl-CoA => Hexadecanoic acid. Palmitoyl-CoA + H2O <=> CoA + Hexadecanoic acid (R01274, EC 3.1.2.2, 3.1.2.20, 3.1.2.-). Catalysed by acyl-CoA thioesterase I: RlegWSM1455_20330; acyl-CoA thioesterase II: tesB (RlegWSM1455_20515); acyl-CoA thioesterase: RlegWSM1455_12455.

This pathway is Biosynthesis of unsaturated fatty acids - Rhizobium laguerreae.
KEGG pathway rlw01040
Class: Metabolism > Lipid metabolism
